Thiosulfate disproportionation III (rhodanese)

Organism: Oryza nivara
Source: Plant Reactome R-ONI-1119581; GO: sulfur compound metabolic process (GO:0006790)

Inferred computationally, by protein orthology, from the curated rice pathway; names of forms and residue numbers follow that pathway's proteins.

Part of: Inorganic nutrients metabolism

Steps:

Reaction 1: thiosulfate+hydrogen cyanide->sulfite+thiocyanate
Inputs: HCN + thiosulfate
Outputs: H2SO3 + thiocyanate
Compartment: cytosol
Catalysed by: ONIVA02G05310, thiosulfate-cyanide sulfurtransferase activity (EC 2.8.1.1)
Where:
  HCN = hydrogen cyanide
  H2SO3 = sulfurous acid

Genes (1): ONIVA02G05310